# Zpz_sc02595.1.g00120.1.am.mk targets (part 2 of 2)

Organism: Zoysia pacifica
Source: PlantRegMap

Genes with the motif in their promoter, continued:
Zpz_sc01014.1.g00080.1.am.mk Zpz_sc01020.1.g00040.1.sm.mkhc Zpz_sc01021.1.g00020.1.am.mk Zpz_sc01022.1.g00180.1.am.mk Zpz_sc01026.1.g00200.1.sm.mk Zpz_sc01027.1.g00110.1.sm.mk Zpz_sc01027.1.g00260.1.am.mk Zpz_sc01029.1.g00100.1.am.mk Zpz_sc01031.1.g00010.1.sm.mkhc Zpz_sc01031.1.g00080.1.am.mk Zpz_sc01032.1.g00020.1.am.mk Zpz_sc01038.1.g00070.1.am.mk Zpz_sc01042.1.g00060.1.am.mk Zpz_sc01042.1.g00310.1.sm.mk Zpz_sc01044.1.g00100.1.am.mk Zpz_sc01045.1.g00050.1.sm.mk Zpz_sc01045.1.g00060.1.am.mk Zpz_sc01047.1.g00040.1.am.mkhc Zpz_sc01049.1.g00080.1.am.mk Zpz_sc01051.1.g00070.1.am.mk Zpz_sc01056.1.g00180.1.sm.mkhc Zpz_sc01056.1.g00190.1.sm.mk Zpz_sc01057.1.g00030.1.am.mkhc Zpz_sc01057.1.g00090.1.sm.mk Zpz_sc01057.1.g00160.1.sm.mk
Zpz_sc01064.1.g00080.1.am.mkhc Zpz_sc01065.1.g00100.1.am.mk Zpz_sc01066.1.g00130.1.am.mk Zpz_sc01067.1.g00020.1.sm.mkhc Zpz_sc01069.1.g00020.1.am.mk Zpz_sc01069.1.g00030.1.am.mk Zpz_sc01069.1.g00130.1.am.mk Zpz_sc01072.1.g00160.1.am.mk Zpz_sc01077.1.g00010.1.sm.mkhc Zpz_sc01077.1.g00020.1.am.mkhc Zpz_sc01084.1.g00020.1.am.mk Zpz_sc01084.1.g00030.1.sm.mk Zpz_sc01084.1.g00180.1.am.mk Zpz_sc01085.1.g00050.1.sm.mkhc Zpz_sc01090.1.g00100.1.am.mk Zpz_sc01091.1.g00030.1.am.mk Zpz_sc01094.1.g00110.1.sm.mk Zpz_sc01104.1.g00020.1.am.mk Zpz_sc01107.1.g00230.1.sm.mk Zpz_sc01108.1.g00090.1.am.mk Zpz_sc01112.1.g00190.1.sm.mkhc Zpz_sc01115.1.g00040.1.sm.mk Zpz_sc01115.1.g00230.1.sm.mk Zpz_sc01115.1.g00260.1.sm.mk Zpz_sc01116.1.g00050.1.am.mk
Zpz_sc01123.1.g00060.1.am.mk Zpz_sc01124.1.g00010.1.sm.mk Zpz_sc01133.1.g00060.1.am.mk Zpz_sc01136.1.g00060.1.am.mk Zpz_sc01138.1.g00090.1.am.mk Zpz_sc01143.1.g00140.1.sm.mk Zpz_sc01144.1.g00110.1.sm.mk Zpz_sc01146.1.g00250.1.sm.mkhc Zpz_sc01155.1.g00010.1.am.mk Zpz_sc01156.1.g00130.1.am.mk Zpz_sc01160.1.g00050.1.am.mkhc Zpz_sc01166.1.g00120.1.am.mk Zpz_sc01168.1.g00030.1.am.mk Zpz_sc01168.1.g00040.1.am.mk Zpz_sc01170.1.g00010.1.am.mk Zpz_sc01175.1.g00040.1.sm.mk Zpz_sc01178.1.g00140.1.am.mk Zpz_sc01183.1.g00010.1.am.mk Zpz_sc01185.1.g00250.1.sm.mk Zpz_sc01187.1.g00020.1.sm.mk Zpz_sc01187.1.g00050.1.am.mk Zpz_sc01188.1.g00150.1.am.mk Zpz_sc01190.1.g00020.1.sm.mkhc Zpz_sc01194.1.g00120.1.sm.mk Zpz_sc01194.1.g00190.1.am.mk
Zpz_sc01198.1.g00010.1.am.mk Zpz_sc01198.1.g00200.1.am.mk Zpz_sc01203.1.g00010.1.am.mk Zpz_sc01203.1.g00040.1.am.mk Zpz_sc01210.1.g00090.1.sm.mk Zpz_sc01212.1.g00040.1.sm.mkhc Zpz_sc01216.1.g00090.1.sm.mkhc Zpz_sc01216.1.g00180.1.sm.mkhc Zpz_sc01220.1.g00080.1.am.mk Zpz_sc01220.1.g00120.1.am.mk Zpz_sc01222.1.g00060.1.sm.mkhc Zpz_sc01223.1.g00050.1.am.mk Zpz_sc01226.1.g00050.1.am.mk Zpz_sc01226.1.g00150.1.am.mk Zpz_sc01236.1.g00060.1.am.mk Zpz_sc01238.1.g00090.1.am.mkhc Zpz_sc01238.1.g00100.1.am.mk Zpz_sc01241.1.g00230.1.am.mk Zpz_sc01243.1.g00040.1.am.mk Zpz_sc01243.1.g00150.1.am.mk Zpz_sc01254.1.g00180.1.sm.mkhc Zpz_sc01257.1.g00040.1.sm.mk Zpz_sc01263.1.g00150.1.am.mk Zpz_sc01264.1.g00110.1.am.mk Zpz_sc01268.1.g00020.1.am.mk
Zpz_sc01268.1.g00030.1.am.mk Zpz_sc01270.1.g00050.1.sm.mk Zpz_sc01272.1.g00230.1.am.mk Zpz_sc01273.1.g00100.1.am.mk Zpz_sc01278.1.g00140.1.sm.mk Zpz_sc01280.1.g00070.1.am.mk Zpz_sc01280.1.g00100.1.sm.mkhc Zpz_sc01280.1.g00160.1.am.mk Zpz_sc01289.1.g00060.1.am.mk Zpz_sc01289.1.g00180.1.sm.mk Zpz_sc01290.1.g00070.1.am.mk Zpz_sc01293.1.g00080.1.sm.mkhc Zpz_sc01296.1.g00040.1.sm.mkhc Zpz_sc01296.1.g00180.1.sm.mkhc Zpz_sc01301.1.g00100.1.am.mk Zpz_sc01305.1.g00190.1.sm.mk Zpz_sc01306.1.g00020.1.am.mk Zpz_sc01309.1.g00030.1.sm.mk Zpz_sc01310.1.g00070.1.am.mk Zpz_sc01311.1.g00060.1.am.mk Zpz_sc01313.1.g00090.1.am.mk Zpz_sc01318.1.g00070.1.am.mk Zpz_sc01324.1.g00090.1.am.mk Zpz_sc01324.1.g00100.1.am.mk Zpz_sc01325.1.g00070.1.am.mkhc
Zpz_sc01330.1.g00040.1.am.mk Zpz_sc01330.1.g00130.1.sm.mk Zpz_sc01330.1.g00190.1.am.mk Zpz_sc01331.1.g00050.1.sm.mkhc Zpz_sc01331.1.g00070.1.am.mk Zpz_sc01333.1.g00070.1.am.mk Zpz_sc01344.1.g00030.1.am.mkhc Zpz_sc01344.1.g00040.1.am.mk Zpz_sc01346.1.g00030.1.sm.mkhc Zpz_sc01346.1.g00120.1.am.mk Zpz_sc01346.1.g00160.1.am.mk Zpz_sc01349.1.g00090.1.am.mk Zpz_sc01350.1.g00010.1.am.mk Zpz_sc01350.1.g00020.1.am.mk Zpz_sc01350.1.g00210.1.sm.mkhc Zpz_sc01358.1.g00070.1.am.mk Zpz_sc01374.1.g00020.1.am.mk Zpz_sc01377.1.g00100.1.sm.mk Zpz_sc01377.1.g00110.1.am.mk Zpz_sc01378.1.g00070.1.sm.mk Zpz_sc01382.1.g00040.1.am.mk Zpz_sc01382.1.g00160.1.sm.mkhc Zpz_sc01387.1.g00200.1.sm.mkhc Zpz_sc01391.1.g00080.1.am.mk Zpz_sc01392.1.g00030.1.sm.mkhc
Zpz_sc01394.1.g00190.1.am.mk Zpz_sc01396.1.g00030.1.sm.mk Zpz_sc01396.1.g00050.1.am.mk Zpz_sc01403.1.g00100.1.am.mk Zpz_sc01405.1.g00160.1.sm.mk Zpz_sc01409.1.g00070.1.am.mk Zpz_sc01414.1.g00020.1.am.mk Zpz_sc01421.1.g00170.1.am.mk Zpz_sc01422.1.g00150.1.am.mk Zpz_sc01429.1.g00180.1.am.mkhc Zpz_sc01447.1.g00060.1.am.mk Zpz_sc01451.1.g00050.1.am.mkhc Zpz_sc01451.1.g00140.1.am.mk Zpz_sc01453.1.g00060.1.sm.mkhc Zpz_sc01454.1.g00210.1.am.mk Zpz_sc01454.1.g00240.1.sm.mkhc Zpz_sc01458.1.g00180.1.am.mk Zpz_sc01465.1.g00020.1.am.mk Zpz_sc01471.1.g00030.1.sm.mkhc Zpz_sc01486.1.g00080.1.am.mk Zpz_sc01489.1.g00130.1.sm.mk Zpz_sc01495.1.g00020.1.am.mk Zpz_sc01499.1.g00020.1.am.mkhc Zpz_sc01499.1.g00030.1.am.mk Zpz_sc01499.1.g00110.1.am.mk
Zpz_sc01505.1.g00060.1.sm.mkhc Zpz_sc01507.1.g00120.1.sm.mkhc Zpz_sc01509.1.g00020.1.es.mkhc Zpz_sc01515.1.g00080.1.am.mk Zpz_sc01521.1.g00070.1.sm.mkhc Zpz_sc01523.1.g00010.1.am.mk Zpz_sc01524.1.g00120.1.am.mk Zpz_sc01524.1.g00150.1.am.mk Zpz_sc01532.1.g00040.1.sm.mk Zpz_sc01541.1.g00090.1.am.mk Zpz_sc01548.1.g00030.1.am.mk Zpz_sc01550.1.g00070.1.sm.mkhc Zpz_sc01553.1.g00050.1.sm.mkhc Zpz_sc01553.1.g00060.1.sm.mk Zpz_sc01569.1.g00040.1.am.mk Zpz_sc01571.1.g00020.1.sm.mkhc Zpz_sc01578.1.g00080.1.am.mk Zpz_sc01578.1.g00090.1.sm.mk Zpz_sc01581.1.g00090.1.sm.mk Zpz_sc01582.1.g00060.1.am.mk Zpz_sc01589.1.g00070.1.am.mk Zpz_sc01595.1.g00080.1.am.mk Zpz_sc01599.1.g00020.1.sm.mk Zpz_sc01606.1.g00160.1.am.mk Zpz_sc01615.1.g00070.1.am.mk
Zpz_sc01617.1.g00060.1.am.mk Zpz_sc01619.1.g00100.1.am.mk Zpz_sc01619.1.g00110.1.sm.mkhc Zpz_sc01621.1.g00070.1.am.mk Zpz_sc01621.1.g00140.1.am.mk Zpz_sc01622.1.g00010.1.am.mk Zpz_sc01630.1.g00010.1.am.mk Zpz_sc01630.1.g00020.1.am.mk Zpz_sc01631.1.g00010.1.am.mk Zpz_sc01631.1.g00040.1.am.mk Zpz_sc01642.1.g00140.1.sm.mk Zpz_sc01644.1.g00090.1.sm.mkhc Zpz_sc01648.1.g00010.1.am.mk Zpz_sc01653.1.g00160.1.am.mk Zpz_sc01655.1.g00050.1.am.mk Zpz_sc01659.1.g00060.1.am.mk Zpz_sc01663.1.g00160.1.sm.mk Zpz_sc01667.1.g00100.1.am.mk Zpz_sc01673.1.g00070.1.am.mk Zpz_sc01680.1.g00120.1.am.mk Zpz_sc01680.1.g00130.1.am.mk Zpz_sc01681.1.g00120.1.sm.mkhc Zpz_sc01693.1.g00080.1.am.mk Zpz_sc01701.1.g00100.1.sm.mkhc Zpz_sc01705.1.g00030.1.sm.mk
Zpz_sc01712.1.g00090.1.am.mkhc Zpz_sc01717.1.g00150.1.sm.mkhc Zpz_sc01732.1.g00050.1.am.mk Zpz_sc01738.1.g00040.1.sm.mkhc Zpz_sc01739.1.g00020.1.sm.mkhc Zpz_sc01749.1.g00010.1.am.mk Zpz_sc01753.1.g00050.1.sm.mkhc Zpz_sc01759.1.g00060.1.am.mkhc Zpz_sc01763.1.g00090.1.am.mk Zpz_sc01763.1.g00100.1.am.mk Zpz_sc01772.1.g00070.1.am.mk Zpz_sc01782.1.g00080.1.sm.mk Zpz_sc01793.1.g00160.1.sm.mk Zpz_sc01794.1.g00020.1.am.mk Zpz_sc01799.1.g00090.1.am.mk Zpz_sc01801.1.g00060.1.am.mk Zpz_sc01804.1.g00060.1.sm.mk Zpz_sc01811.1.g00140.1.am.mk Zpz_sc01811.1.g00150.1.am.mk Zpz_sc01814.1.g00080.1.am.mk Zpz_sc01819.1.g00080.1.sm.mk Zpz_sc01823.1.g00040.1.sm.mkhc Zpz_sc01823.1.g00050.1.am.mk Zpz_sc01824.1.g00090.1.am.mk Zpz_sc01826.1.g00130.1.am.mk
Zpz_sc01827.1.g00160.1.am.mk Zpz_sc01837.1.g00010.1.am.mk Zpz_sc01868.1.g00090.1.sm.mk Zpz_sc01876.1.g00050.1.am.mkhc Zpz_sc01877.1.g00080.1.am.mk Zpz_sc01879.1.g00060.1.am.mk Zpz_sc01879.1.g00110.1.am.mk Zpz_sc01884.1.g00120.1.am.mk Zpz_sc01884.1.g00130.1.sm.mk Zpz_sc01890.1.g00070.1.am.mk Zpz_sc01893.1.g00070.1.am.mk Zpz_sc01893.1.g00080.1.am.mk Zpz_sc01912.1.g00050.1.sm.mkhc Zpz_sc01913.1.g00050.1.sm.mk Zpz_sc01914.1.g00030.1.sm.mkhc Zpz_sc01920.1.g00060.1.am.mk Zpz_sc01930.1.g00200.1.am.mk Zpz_sc01937.1.g00110.1.am.mk Zpz_sc01945.1.g00020.1.sm.mkhc Zpz_sc01946.1.g00040.1.sm.mkhc Zpz_sc01946.1.g00090.1.sm.mkhc Zpz_sc01962.1.g00040.1.sm.mk Zpz_sc01965.1.g00030.1.sm.mkhc Zpz_sc01975.1.g00010.1.am.mk Zpz_sc01978.1.g00010.1.am.mk
Zpz_sc01987.1.g00050.1.am.mk Zpz_sc01989.1.g00070.1.am.mk Zpz_sc01993.1.g00040.1.sm.mk Zpz_sc01995.1.g00050.1.am.mk Zpz_sc02010.1.g00090.1.am.mk Zpz_sc02016.1.g00060.1.am.mk Zpz_sc02017.1.g00030.1.am.mk Zpz_sc02021.1.g00010.1.am.mk Zpz_sc02028.1.g00020.1.am.mk Zpz_sc02028.1.g00100.1.sm.mkhc Zpz_sc02030.1.g00080.1.am.mk Zpz_sc02032.1.g00160.1.sm.mkhc Zpz_sc02033.1.g00050.1.sm.mk Zpz_sc02036.1.g00010.1.am.mk Zpz_sc02039.1.g00030.1.am.mk Zpz_sc02048.1.g00030.1.am.mk Zpz_sc02052.1.g00100.1.am.mk Zpz_sc02060.1.g00070.1.am.mk Zpz_sc02060.1.g00080.1.sm.mk Zpz_sc02063.1.g00050.1.am.mk Zpz_sc02063.1.g00060.1.am.mk Zpz_sc02066.1.g00030.1.am.mk Zpz_sc02075.1.g00170.1.sm.mkhc Zpz_sc02075.1.g00180.1.sm.mk Zpz_sc02083.1.g00050.1.sm.mk
Zpz_sc02084.1.g00040.1.sm.mkhc Zpz_sc02088.1.g00090.1.es.mkhc Zpz_sc02089.1.g00040.1.am.mk Zpz_sc02090.1.g00030.1.sm.mkhc Zpz_sc02090.1.g00040.1.sm.mkhc Zpz_sc02093.1.g00060.1.sm.mk Zpz_sc02105.1.g00010.1.am.mk Zpz_sc02106.1.g00050.1.am.mk Zpz_sc02112.1.g00150.1.sm.mkhc Zpz_sc02113.1.g00060.1.am.mk Zpz_sc02114.1.g00040.1.am.mk Zpz_sc02114.1.g00070.1.am.mk Zpz_sc02117.1.g00040.1.am.mk Zpz_sc02121.1.g00110.1.sm.mk Zpz_sc02126.1.g00110.1.am.mk Zpz_sc02131.1.g00040.1.am.mk Zpz_sc02132.1.g00030.1.am.mk Zpz_sc02137.1.g00080.1.sm.mkhc Zpz_sc02144.1.g00050.1.am.mk Zpz_sc02144.1.g00070.1.sm.mk Zpz_sc02148.1.g00080.1.sm.mk Zpz_sc02156.1.g00060.1.sm.mk Zpz_sc02157.1.g00050.1.am.mk Zpz_sc02161.1.g00100.1.am.mk Zpz_sc02173.1.g00010.1.am.mk
Zpz_sc02173.1.g00160.1.am.mk Zpz_sc02201.1.g00040.1.am.mk Zpz_sc02215.1.g00030.1.am.mk Zpz_sc02222.1.g00060.1.sm.mkhc Zpz_sc02232.1.g00050.1.am.mk Zpz_sc02232.1.g00130.1.am.mk Zpz_sc02234.1.g00040.1.am.mkhc Zpz_sc02235.1.g00100.1.sm.mk Zpz_sc02239.1.g00090.1.am.mk Zpz_sc02243.1.g00040.1.am.mkhc Zpz_sc02245.1.g00100.1.sm.mkhc Zpz_sc02264.1.g00040.1.sm.mkhc Zpz_sc02277.1.g00080.1.es.mkhc Zpz_sc02282.1.g00030.1.sm.mk Zpz_sc02285.1.g00090.1.am.mk Zpz_sc02287.1.g00070.1.sm.mk Zpz_sc02290.1.g00020.1.sm.mkhc Zpz_sc02291.1.g00020.1.sm.mkhc Zpz_sc02296.1.g00020.1.am.mk Zpz_sc02296.1.g00030.1.am.mk Zpz_sc02306.1.g00020.1.am.mk Zpz_sc02306.1.g00090.1.sm.mk Zpz_sc02309.1.g00080.1.sm.mkhc Zpz_sc02323.1.g00050.1.am.mk Zpz_sc02332.1.g00010.1.sm.mk
Zpz_sc02333.1.g00070.1.sm.mk Zpz_sc02333.1.g00110.1.am.mkhc Zpz_sc02333.1.g00120.1.am.mk Zpz_sc02337.1.g00060.1.am.mk Zpz_sc02340.1.g00080.1.am.mkhc Zpz_sc02346.1.g00060.1.am.mkhc Zpz_sc02357.1.g00030.1.sm.mk Zpz_sc02358.1.g00030.1.sm.mk Zpz_sc02368.1.g00130.1.am.mk Zpz_sc02370.1.g00030.1.am.mk Zpz_sc02374.1.g00040.1.am.mk Zpz_sc02380.1.g00040.1.am.mk Zpz_sc02384.1.g00030.1.am.mk Zpz_sc02384.1.g00040.1.am.mk Zpz_sc02391.1.g00090.1.am.mk Zpz_sc02395.1.g00130.1.sm.mk Zpz_sc02411.1.g00010.1.am.mk Zpz_sc02413.1.g00050.1.am.mk Zpz_sc02413.1.g00090.1.sm.mk Zpz_sc02421.1.g00010.1.am.mk Zpz_sc02431.1.g00130.1.am.mk Zpz_sc02442.1.g00130.1.am.mk Zpz_sc02446.1.g00140.1.am.mk Zpz_sc02456.1.g00070.1.am.mk Zpz_sc02475.1.g00010.1.am.mk
Zpz_sc02501.1.g00040.1.am.mk Zpz_sc02507.1.g00050.1.am.mk Zpz_sc02512.1.g00020.1.sm.mk Zpz_sc02513.1.g00050.1.sm.mk Zpz_sc02520.1.g00040.1.am.mk Zpz_sc02524.1.g00060.1.sm.mkhc Zpz_sc02532.1.g00020.1.am.mk Zpz_sc02551.1.g00040.1.am.mk Zpz_sc02553.1.g00010.1.sm.mkhc Zpz_sc02556.1.g00100.1.am.mk Zpz_sc02565.1.g00020.1.sm.mk Zpz_sc02572.1.g00030.1.am.mk Zpz_sc02598.1.g00070.1.am.mk Zpz_sc02619.1.g00080.1.am.mk Zpz_sc02643.1.g00090.1.am.mk Zpz_sc02644.1.g00060.1.am.mk Zpz_sc02649.1.g00040.1.am.mk Zpz_sc02650.1.g00030.1.sm.mkhc Zpz_sc02671.1.g00050.1.am.mk Zpz_sc02681.1.g00120.1.sm.mk Zpz_sc02688.1.g00030.1.sm.mk Zpz_sc02689.1.g00010.1.am.mk Zpz_sc02701.1.g00010.1.am.mk Zpz_sc02705.1.g00070.1.am.mk Zpz_sc02719.1.g00050.1.am.mk
Zpz_sc02725.1.g00070.1.sm.mkhc Zpz_sc02730.1.g00080.1.sm.mk Zpz_sc02741.1.g00010.1.am.mk Zpz_sc02758.1.g00010.1.am.mk Zpz_sc02764.1.g00010.1.am.mk Zpz_sc02764.1.g00020.1.am.mk Zpz_sc02769.1.g00050.1.es.mkhc Zpz_sc02777.1.g00050.1.sm.mk Zpz_sc02785.1.g00010.1.am.mk Zpz_sc02786.1.g00040.1.sm.mk Zpz_sc02799.1.g00050.1.sm.mk Zpz_sc02824.1.g00050.1.am.mk Zpz_sc02830.1.g00060.1.am.mk Zpz_sc02833.1.g00040.1.am.mk Zpz_sc02839.1.g00040.1.am.mk Zpz_sc02840.1.g00090.1.am.mk Zpz_sc02843.1.g00060.1.am.mk Zpz_sc02864.1.g00030.1.sm.mk Zpz_sc02864.1.g00090.1.am.mk Zpz_sc02890.1.g00040.1.am.mk Zpz_sc02914.1.g00050.1.am.mkhc Zpz_sc02915.1.g00030.1.sm.mk Zpz_sc02918.1.g00040.1.am.mk Zpz_sc02921.1.g00020.1.am.mk Zpz_sc02937.1.g00090.1.sm.mkhc
Zpz_sc02950.1.g00010.1.am.mk Zpz_sc02957.1.g00010.1.am.mk Zpz_sc02968.1.g00050.1.sm.mkhc Zpz_sc02970.1.g00010.1.am.mk Zpz_sc02979.1.g00030.1.am.mk Zpz_sc02981.1.g00010.1.am.mk Zpz_sc02982.1.g00040.1.am.mk Zpz_sc02988.1.g00030.1.am.mk Zpz_sc02999.1.g00030.1.am.mk Zpz_sc03004.1.g00060.1.am.mk Zpz_sc03013.1.g00040.1.sm.mkhc Zpz_sc03019.1.g00020.1.sm.mk Zpz_sc03019.1.g00030.1.sm.mk Zpz_sc03028.1.g00030.1.am.mk Zpz_sc03028.1.g00060.1.am.mk Zpz_sc03028.1.g00090.1.sm.mkhc Zpz_sc03037.1.g00030.1.sm.mk Zpz_sc03063.1.g00040.1.am.mk Zpz_sc03066.1.g00040.1.sm.mkhc Zpz_sc03073.1.g00030.1.am.mk Zpz_sc03090.1.g00020.1.sm.mkhc Zpz_sc03118.1.g00040.1.sm.mkhc Zpz_sc03130.1.g00090.1.am.mk Zpz_sc03136.1.g00130.1.am.mk Zpz_sc03138.1.g00010.1.sm.mkhc
Zpz_sc03146.1.g00010.1.am.mk Zpz_sc03152.1.g00080.1.sm.mk Zpz_sc03178.1.g00020.1.am.mk Zpz_sc03192.1.g00030.1.am.mk Zpz_sc03203.1.g00020.1.am.mk Zpz_sc03206.1.g00010.1.am.mkhc Zpz_sc03211.1.g00020.1.sm.mkhc Zpz_sc03221.1.g00070.1.am.mk Zpz_sc03222.1.g00050.1.sm.mkhc Zpz_sc03223.1.g00030.1.am.mk Zpz_sc03246.1.g00020.1.sm.mk Zpz_sc03260.1.g00050.1.sm.mkhc Zpz_sc03263.1.g00050.1.am.mk Zpz_sc03271.1.g00040.1.am.mk Zpz_sc03277.1.g00030.1.am.mkhc Zpz_sc03280.1.g00050.1.am.mk Zpz_sc03320.1.g00040.1.am.mk Zpz_sc03337.1.g00060.1.sm.mkhc Zpz_sc03347.1.g00040.1.am.mk Zpz_sc03358.1.g00030.1.am.mk Zpz_sc03380.1.g00050.1.am.mk Zpz_sc03383.1.g00100.1.am.mk Zpz_sc03451.1.g00040.1.am.mk Zpz_sc03461.1.g00020.1.am.mkhc Zpz_sc03463.1.g00010.1.sm.mk
Zpz_sc03466.1.g00040.1.am.mk Zpz_sc03476.1.g00020.1.am.mk Zpz_sc03481.1.g00040.1.sm.mk Zpz_sc03503.1.g00040.1.am.mk Zpz_sc03521.1.g00020.1.sm.mkhc Zpz_sc03526.1.g00080.1.sm.mk Zpz_sc03529.1.g00020.1.am.mk Zpz_sc03533.1.g00050.1.sm.mkhc Zpz_sc03534.1.g00040.1.sm.mk Zpz_sc03536.1.g00040.1.sm.mk Zpz_sc03543.1.g00030.1.am.mk Zpz_sc03546.1.g00060.1.am.mk Zpz_sc03580.1.g00030.1.sm.mkhc Zpz_sc03582.1.g00070.1.sm.mk Zpz_sc03592.1.g00020.1.am.mk Zpz_sc03593.1.g00030.1.sm.mkhc Zpz_sc03630.1.g00020.1.sm.mk Zpz_sc03633.1.g00020.1.am.mk Zpz_sc03633.1.g00030.1.sm.mkhc Zpz_sc03635.1.g00020.1.am.mk Zpz_sc03645.1.g00020.1.am.mk Zpz_sc03711.1.g00040.1.am.mk Zpz_sc03735.1.g00030.1.am.mk Zpz_sc03737.1.g00010.1.am.mk Zpz_sc03737.1.g00030.1.am.mk
Zpz_sc03741.1.g00060.1.am.mk Zpz_sc03743.1.g00010.1.am.mk Zpz_sc03743.1.g00020.1.sm.mk Zpz_sc03769.1.g00060.1.am.mkhc Zpz_sc03796.1.g00010.1.sm.mkhc Zpz_sc03798.1.g00010.1.sm.mk Zpz_sc03813.1.g00030.1.am.mk Zpz_sc03823.1.g00030.1.am.mk Zpz_sc03840.1.g00010.1.am.mk Zpz_sc03841.1.g00020.1.am.mk Zpz_sc03854.1.g00010.1.sm.mk Zpz_sc03881.1.g00020.1.am.mkhc Zpz_sc03890.1.g00020.1.am.mk Zpz_sc03899.1.g00030.1.am.mk Zpz_sc03908.1.g00010.1.sm.mkhc Zpz_sc03932.1.g00050.1.am.mk Zpz_sc03932.1.g00060.1.sm.mk Zpz_sc03940.1.g00020.1.sm.mk Zpz_sc03949.1.g00050.1.am.mk Zpz_sc03988.1.g00060.1.am.mkhc Zpz_sc04024.1.g00040.1.am.mk Zpz_sc04026.1.g00060.1.am.mk Zpz_sc04050.1.g00070.1.am.mk Zpz_sc04051.1.g00010.1.am.mkhc Zpz_sc04051.1.g00050.1.am.mk
Zpz_sc04079.1.g00020.1.am.mk Zpz_sc04091.1.g00020.1.sm.mk Zpz_sc04092.1.g00010.1.am.mk Zpz_sc04103.1.g00040.1.am.mk Zpz_sc04109.1.g00020.1.am.mk Zpz_sc04109.1.g00030.1.am.mk Zpz_sc04125.1.g00020.1.am.mk Zpz_sc04144.1.g00010.1.sm.mk Zpz_sc04145.1.g00070.1.sm.mk Zpz_sc04160.1.g00010.1.am.mk Zpz_sc04172.1.g00010.1.sm.mk Zpz_sc04196.1.g00010.1.am.mk Zpz_sc04211.1.g00020.1.am.mk Zpz_sc04215.1.g00010.1.am.mk Zpz_sc04227.1.g00030.1.am.mk Zpz_sc04234.1.g00020.1.am.mk Zpz_sc04237.1.g00010.1.sm.mk Zpz_sc04239.1.g00020.1.am.mk Zpz_sc04281.1.g00010.1.am.mk Zpz_sc04283.1.g00020.1.am.mk Zpz_sc04302.1.g00040.1.am.mk Zpz_sc04328.1.g00010.1.am.mk Zpz_sc04336.1.g00040.1.am.mk Zpz_sc04358.1.g00010.1.am.mk Zpz_sc04361.1.g00010.1.am.mk
Zpz_sc04365.1.g00010.1.sm.mk Zpz_sc04374.1.g00030.1.am.mk Zpz_sc04374.1.g00040.1.am.mk Zpz_sc04375.1.g00020.1.sm.mk Zpz_sc04403.1.g00040.1.am.mk Zpz_sc04413.1.g00030.1.am.mk Zpz_sc04418.1.g00020.1.sm.mkhc Zpz_sc04428.1.g00010.1.sm.mk Zpz_sc04450.1.g00040.1.am.mk Zpz_sc04464.1.g00040.1.sm.mkhc Zpz_sc04480.1.g00020.1.am.mk Zpz_sc04492.1.g00020.1.am.mk Zpz_sc04492.1.g00030.1.am.mk Zpz_sc04509.1.g00030.1.am.mk Zpz_sc04519.1.g00020.1.am.mk Zpz_sc04528.1.g00020.1.sm.mk Zpz_sc04544.1.g00010.1.am.mk Zpz_sc04544.1.g00020.1.am.mk Zpz_sc04569.1.g00040.1.sm.mk Zpz_sc04603.1.g00050.1.am.mk Zpz_sc04612.1.g00010.1.am.mk Zpz_sc04624.1.g00020.1.am.mkhc Zpz_sc04629.1.g00040.1.am.mk Zpz_sc04630.1.g00020.1.am.mk Zpz_sc04644.1.g00020.1.am.mk
Zpz_sc04696.1.g00020.1.sm.mk Zpz_sc04733.1.g00010.1.am.mk Zpz_sc04772.1.g00010.1.am.mk Zpz_sc04836.1.g00010.1.am.mk Zpz_sc04852.1.g00020.1.am.mkhc Zpz_sc04860.1.g00010.1.am.mk Zpz_sc04882.1.g00010.1.am.mk Zpz_sc04893.1.g00020.1.am.mk Zpz_sc04900.1.g00030.1.am.mk Zpz_sc04903.1.g00010.1.sm.mk Zpz_sc04958.1.g00020.1.am.mk Zpz_sc04975.1.g00030.1.am.mk Zpz_sc04979.1.g00040.1.sm.mk Zpz_sc05026.1.g00020.1.sm.mkhc Zpz_sc05026.1.g00040.1.am.mk Zpz_sc05089.1.g00010.1.sm.mkhc Zpz_sc05109.1.g00010.1.am.mk Zpz_sc05111.1.g00010.1.am.mk Zpz_sc05138.1.g00020.1.am.mk Zpz_sc05145.1.g00020.1.am.mk Zpz_sc05214.1.g00050.1.am.mk Zpz_sc05232.1.g00020.1.am.mk Zpz_sc05237.1.g00010.1.sm.mkhc Zpz_sc05251.1.g00010.1.am.mk Zpz_sc05278.1.g00030.1.sm.mk
Zpz_sc05302.1.g00010.1.sm.mk Zpz_sc05323.1.g00010.1.am.mk Zpz_sc05328.1.g00030.1.sm.mk Zpz_sc05368.1.g00010.1.sm.mk Zpz_sc05447.1.g00010.1.am.mk Zpz_sc05490.1.g00010.1.am.mk Zpz_sc05592.1.g00010.1.am.mk Zpz_sc05615.1.g00010.1.am.mk Zpz_sc05671.1.g00010.1.am.mkhc Zpz_sc05793.1.g00010.1.am.mk Zpz_sc05872.1.g00010.1.am.mk Zpz_sc05873.1.g00020.1.sm.mk Zpz_sc05903.1.g00010.1.sm.mk Zpz_sc05917.1.g00010.1.am.mk Zpz_sc05969.1.g00010.1.am.mk Zpz_sc05969.1.g00020.1.sm.mk Zpz_sc05987.1.g00010.1.am.mk Zpz_sc06106.1.g00030.1.am.mk Zpz_sc06109.1.g00010.1.am.mk Zpz_sc06159.1.g00010.1.sm.mkhc Zpz_sc06164.1.g00010.1.sm.mk Zpz_sc06186.1.g00010.1.am.mk Zpz_sc06278.1.g00020.1.am.mk Zpz_sc06328.1.g00010.1.am.mk Zpz_sc06344.1.g00010.1.am.mk
Zpz_sc06418.1.g00010.1.am.mk Zpz_sc06486.1.g00020.1.sm.mk Zpz_sc06486.1.g00030.1.am.mk Zpz_sc06750.1.g00010.1.sm.mk Zpz_sc06750.1.g00020.1.sm.mkhc Zpz_sc06915.1.g00010.1.am.mk Zpz_sc07187.1.g00010.1.am.mk Zpz_sc07825.1.g00010.1.sm.mk Zpz_sc07859.1.g00010.1.am.mk Zpz_sc07888.1.g00010.1.am.mk Zpz_sc07957.1.g00010.1.am.mk Zpz_sc08080.1.g00010.1.sm.mk Zpz_sc08155.1.g00010.1.am.mk Zpz_sc08846.1.g00010.1.am.mk Zpz_sc08914.1.g00010.1.am.mk Zpz_sc09045.1.g00010.1.am.mk Zpz_sc09933.1.g00010.1.am.mk Zpz_sc10090.1.g00010.1.am.mk Zpz_sc11152.1.g00010.1.sm.mk
